MapMan bin: External stimuli response > temperature > sensing and signalling > thermomorphogenesis regulation > MAP4K-type protein kinase (TOT3)
Species: Physcomitrium patens
Database: MapMan bin assignment (MapMan store resource 542)
Identifier: 26.4.1.4.1
Parent bin: External stimuli response > temperature > sensing and signalling > thermomorphogenesis regulation

Genes assigned to this bin (4):
pp3c11_1950v3.1, pp3c21_3370v3.1, pp3c4_15760v3.1, pp3c7_24190v3.1
